Biotin biosynthesis in Pseudoxanthomonas indica

Class: Cofactor biosynthesis. Proteins placed by automatic annotation (unreviewed entries).

Sub-pathway: 7,8-diaminononanoate from 8-amino-7-oxononanoate (SAM route)
Step 1 of 1: adenosylmethionine--8-amino-7-oxononanoate transaminase (EC 2.6.1.62). Genes: bioA (SAMN06296058_2560, A0A1T5LI42)
  (8S)-8-amino-7-oxononanoate + S-adenosyl-L-methionine = S-adenosyl-4-methylsulfanyl-2-oxobutanoate + (7R,8S)-7,8-diammoniononanoate [RHEA:16861]

Sub-pathway: biotin from 7,8-diaminononanoate
Step 1 of 2: dethiobiotin synthase (EC 6.3.3.3). Genes: bioD (SAMN06296058_2232, A0A1T5LAY7)
  (7R,8S)-7,8-diammoniononanoate + CO2 + ATP = (4R,5S)-dethiobiotin + ADP + phosphate + 3 H(+) [RHEA:15805]
Step 2 of 2: biotin synthase (EC 2.8.1.6). Genes: bioB (SAMN06296058_1938, A0A1T5KR12)
  (4R,5S)-dethiobiotin + (sulfur carrier)-SH + 2 reduced [2Fe-2S]-[ferredoxin] + 2 S-adenosyl-L-methionine = (sulfur carrier)-H + biotin + 2 5'-deoxyadenosine + 2 L-methionine + 2 oxidized [2Fe-2S]-[ferredoxin] [RHEA:22060]

Not placed at a step:
Member: malonyl-[acyl-carrier protein] O-methyltransferase (EC 2.1.1.197). Genes: bioC (SAMN06296058_1941, A0A1T5KR41)
  malonyl-[ACP] + S-adenosyl-L-methionine = malonyl-[ACP] methyl ester + S-adenosyl-L-homocysteine [RHEA:17105]
Member: 8-amino-7-oxononanoate synthase (EC 2.3.1.47). Genes: bioF (SAMN06296058_1939, A0A1T5KS30)
  6-carboxyhexanoyl-[ACP] + L-alanine + H(+) = (8S)-8-amino-7-oxononanoate + holo-[ACP] + CO2 [RHEA:42288]
Member: pimeloyl-[acyl-carrier protein] methyl ester esterase (EC 3.1.1.85). Genes: bioH (SAMN06296058_1940, A0A1T5KRS9)
  6-carboxyhexanoyl-[ACP] methyl ester + H2O = 6-carboxyhexanoyl-[ACP] + methanol + H(+) [RHEA:42700]
